Organism: Humulus lupulus
Source: PlantRegMap
Method: promoter scan with the factor's binding motif, no further support

Genes with the motif in their promoter (369):
HL.SW.v1.0.G011421, HL.SW.v1.0.G035994, HL.SW.v1.0.G038028, HL.SW.v1.0.G040515, HL.SW.v1.0.G020713, HL.SW.v1.0.G007082, HL.SW.v1.0.G034419, HL.SW.v1.0.G043314, HL.SW.v1.0.G003359, HL.SW.v1.0.G039769, HL.SW.v1.0.G005703, HL.SW.v1.0.G001409, HL.SW.v1.0.G024392, HL.SW.v1.0.G027722, HL.SW.v1.0.G007669, HL.SW.v1.0.G040207, HL.SW.v1.0.G041835, HL.SW.v1.0.G035493, HL.SW.v1.0.G021579, HL.SW.v1.0.G033347, HL.SW.v1.0.G007765, HL.SW.v1.0.G007311, HL.SW.v1.0.G034133, HL.SW.v1.0.G015916, HL.SW.v1.0.G024069,
HL.SW.v1.0.G019352, HL.SW.v1.0.G020729, HL.SW.v1.0.G036575, HL.SW.v1.0.G017558, HL.SW.v1.0.G026136, HL.SW.v1.0.G017070, HL.SW.v1.0.G027994, HL.SW.v1.0.G002000, HL.SW.v1.0.G040542, HL.SW.v1.0.G027703, HL.SW.v1.0.G034004, HL.SW.v1.0.G039117, HL.SW.v1.0.G044996, HL.SW.v1.0.G018185, HL.SW.v1.0.G019296, HL.SW.v1.0.G013536, HL.SW.v1.0.G021817, HL.SW.v1.0.G023730, HL.SW.v1.0.G014548, HL.SW.v1.0.G039284, HL.SW.v1.0.G040084, HL.SW.v1.0.G041010, HL.SW.v1.0.G041150, HL.SW.v1.0.G031073, HL.SW.v1.0.G023598,
HL.SW.v1.0.G039839, HL.SW.v1.0.G003138, HL.SW.v1.0.G000559, HL.SW.v1.0.G045622, HL.SW.v1.0.G040912, HL.SW.v1.0.G009686, HL.SW.v1.0.G017509, HL.SW.v1.0.G026282, HL.SW.v1.0.G033351, HL.SW.v1.0.G043945, HL.SW.v1.0.G040260, HL.SW.v1.0.G020725, HL.SW.v1.0.G005365, HL.SW.v1.0.G024246, HL.SW.v1.0.G000574, HL.SW.v1.0.G003577, HL.SW.v1.0.G018921, HL.SW.v1.0.G038748, HL.SW.v1.0.G013904, HL.SW.v1.0.G002894, HL.SW.v1.0.G026267, HL.SW.v1.0.G030648, HL.SW.v1.0.G016937, HL.SW.v1.0.G022570, HL.SW.v1.0.G017942,
HL.SW.v1.0.G027907, HL.SW.v1.0.G013300, HL.SW.v1.0.G003576, HL.SW.v1.0.G018192, HL.SW.v1.0.G025902, HL.SW.v1.0.G033128, HL.SW.v1.0.G011589, HL.SW.v1.0.G024640, HL.SW.v1.0.G017037, HL.SW.v1.0.G011671, HL.SW.v1.0.G009050, HL.SW.v1.0.G023672, HL.SW.v1.0.G020728, HL.SW.v1.0.G020154, HL.SW.v1.0.G032190, HL.SW.v1.0.G036610, HL.SW.v1.0.G032449, HL.SW.v1.0.G023328, HL.SW.v1.0.G045096, HL.SW.v1.0.G033093, HL.SW.v1.0.G008622, HL.SW.v1.0.G002158, HL.SW.v1.0.G043105, HL.SW.v1.0.G046585, HL.SW.v1.0.G008922,
HL.SW.v1.0.G036469, HL.SW.v1.0.G009173, HL.SW.v1.0.G035844, HL.SW.v1.0.G044556, HL.SW.v1.0.G031293, HL.SW.v1.0.G030913, HL.SW.v1.0.G004338, HL.SW.v1.0.G029973, HL.SW.v1.0.G038321, HL.SW.v1.0.G015718, HL.SW.v1.0.G035688, HL.SW.v1.0.G022260, HL.SW.v1.0.G016715, HL.SW.v1.0.G033377, HL.SW.v1.0.G009306, HL.SW.v1.0.G016848, HL.SW.v1.0.G042368, HL.SW.v1.0.G014984, HL.SW.v1.0.G007398, HL.SW.v1.0.G013297, HL.SW.v1.0.G026183, HL.SW.v1.0.G022139, HL.SW.v1.0.G040341, HL.SW.v1.0.G027075, HL.SW.v1.0.G011941,
HL.SW.v1.0.G017421, HL.SW.v1.0.G042772, HL.SW.v1.0.G006645, HL.SW.v1.0.G016758, HL.SW.v1.0.G001584, HL.SW.v1.0.G043818, HL.SW.v1.0.G030356, HL.SW.v1.0.G019257, HL.SW.v1.0.G036073, HL.SW.v1.0.G009720, HL.SW.v1.0.G031344, HL.SW.v1.0.G004719, HL.SW.v1.0.G022700, HL.SW.v1.0.G019595, HL.SW.v1.0.G029812, HL.SW.v1.0.G041082, HL.SW.v1.0.G000795, HL.SW.v1.0.G007305, HL.SW.v1.0.G015382, HL.SW.v1.0.G008087, HL.SW.v1.0.G016454, HL.SW.v1.0.G033279, HL.SW.v1.0.G022889, HL.SW.v1.0.G036514, HL.SW.v1.0.G016479,
HL.SW.v1.0.G034991, HL.SW.v1.0.G028367, HL.SW.v1.0.G027450, HL.SW.v1.0.G037594, HL.SW.v1.0.G032725, HL.SW.v1.0.G018937, HL.SW.v1.0.G039266, HL.SW.v1.0.G041104, HL.SW.v1.0.G003304, HL.SW.v1.0.G028874, HL.SW.v1.0.G040078, HL.SW.v1.0.G019706, HL.SW.v1.0.G015632, HL.SW.v1.0.G000623, HL.SW.v1.0.G028666, HL.SW.v1.0.G003155, HL.SW.v1.0.G028378, HL.SW.v1.0.G024136, HL.SW.v1.0.G035375, HL.SW.v1.0.G012477, HL.SW.v1.0.G030268, HL.SW.v1.0.G023910, HL.SW.v1.0.G000020, HL.SW.v1.0.G016015, HL.SW.v1.0.G016231,
HL.SW.v1.0.G029097, HL.SW.v1.0.G009013, HL.SW.v1.0.G041198, HL.SW.v1.0.G025006, HL.SW.v1.0.G035341, HL.SW.v1.0.G000787, HL.SW.v1.0.G024716, HL.SW.v1.0.G010346, HL.SW.v1.0.G013908, HL.SW.v1.0.G041924, HL.SW.v1.0.G009957, HL.SW.v1.0.G002603, HL.SW.v1.0.G028379, HL.SW.v1.0.G022438, HL.SW.v1.0.G004162, HL.SW.v1.0.G021954, HL.SW.v1.0.G013148, HL.SW.v1.0.G004901, HL.SW.v1.0.G033939, HL.SW.v1.0.G041871, HL.SW.v1.0.G005894, HL.SW.v1.0.G037931, HL.SW.v1.0.G011872, HL.SW.v1.0.G033159, HL.SW.v1.0.G012728,
HL.SW.v1.0.G008523, HL.SW.v1.0.G007123, HL.SW.v1.0.G028999, HL.SW.v1.0.G014645, HL.SW.v1.0.G010848, HL.SW.v1.0.G038095, HL.SW.v1.0.G023186, HL.SW.v1.0.G041787, HL.SW.v1.0.G045255, HL.SW.v1.0.G027237, HL.SW.v1.0.G027213, HL.SW.v1.0.G031927, HL.SW.v1.0.G025167, HL.SW.v1.0.G033816, HL.SW.v1.0.G044766, HL.SW.v1.0.G041467, HL.SW.v1.0.G042958, HL.SW.v1.0.G046188, HL.SW.v1.0.G020111, HL.SW.v1.0.G017387, HL.SW.v1.0.G035015, HL.SW.v1.0.G033040, HL.SW.v1.0.G016080, HL.SW.v1.0.G007478, HL.SW.v1.0.G033332,
HL.SW.v1.0.G033071, HL.SW.v1.0.G016438, HL.SW.v1.0.G040977, HL.SW.v1.0.G015571, HL.SW.v1.0.G043880, HL.SW.v1.0.G022596, HL.SW.v1.0.G042739, HL.SW.v1.0.G010359, HL.SW.v1.0.G031308, HL.SW.v1.0.G026870, HL.SW.v1.0.G037814, HL.SW.v1.0.G007459, HL.SW.v1.0.G001300, HL.SW.v1.0.G017593, HL.SW.v1.0.G006371, HL.SW.v1.0.G022377, HL.SW.v1.0.G030389, HL.SW.v1.0.G010382, HL.SW.v1.0.G031100, HL.SW.v1.0.G040989, HL.SW.v1.0.G037984, HL.SW.v1.0.G000091, HL.SW.v1.0.G035331, HL.SW.v1.0.G029922, HL.SW.v1.0.G032850,
HL.SW.v1.0.G016167, HL.SW.v1.0.G003415, HL.SW.v1.0.G010785, HL.SW.v1.0.G042907, HL.SW.v1.0.G018708, HL.SW.v1.0.G039116, HL.SW.v1.0.G011701, HL.SW.v1.0.G002404, HL.SW.v1.0.G040915, HL.SW.v1.0.G009814, HL.SW.v1.0.G011088, HL.SW.v1.0.G024829, HL.SW.v1.0.G039077, HL.SW.v1.0.G003878, HL.SW.v1.0.G045410, HL.SW.v1.0.G002149, HL.SW.v1.0.G044720, HL.SW.v1.0.G028505, HL.SW.v1.0.G042304, HL.SW.v1.0.G002914, HL.SW.v1.0.G014497, HL.SW.v1.0.G025162, HL.SW.v1.0.G012989, HL.SW.v1.0.G037089, HL.SW.v1.0.G038811,
HL.SW.v1.0.G035118, HL.SW.v1.0.G001090, HL.SW.v1.0.G010952, HL.SW.v1.0.G024284, HL.SW.v1.0.G018931, HL.SW.v1.0.G028455, HL.SW.v1.0.G028235, HL.SW.v1.0.G043568, HL.SW.v1.0.G014476, HL.SW.v1.0.G032450, HL.SW.v1.0.G041958, HL.SW.v1.0.G022854, HL.SW.v1.0.G039781, HL.SW.v1.0.G016957, HL.SW.v1.0.G014043, HL.SW.v1.0.G003266, HL.SW.v1.0.G029652, HL.SW.v1.0.G013007, HL.SW.v1.0.G040385, HL.SW.v1.0.G027482, HL.SW.v1.0.G032745, HL.SW.v1.0.G010094, HL.SW.v1.0.G008673, HL.SW.v1.0.G034024, HL.SW.v1.0.G024567,
HL.SW.v1.0.G046432, HL.SW.v1.0.G042081, HL.SW.v1.0.G011096, HL.SW.v1.0.G008078, HL.SW.v1.0.G019848, HL.SW.v1.0.G034229, HL.SW.v1.0.G001828, HL.SW.v1.0.G009196, HL.SW.v1.0.G031918, HL.SW.v1.0.G004885, HL.SW.v1.0.G002286, HL.SW.v1.0.G040184, HL.SW.v1.0.G034134, HL.SW.v1.0.G019354, HL.SW.v1.0.G019085, HL.SW.v1.0.G040641, HL.SW.v1.0.G003741, HL.SW.v1.0.G037331, HL.SW.v1.0.G019067, HL.SW.v1.0.G014954, HL.SW.v1.0.G040231, HL.SW.v1.0.G045562, HL.SW.v1.0.G036524, HL.SW.v1.0.G043380, HL.SW.v1.0.G036070,
HL.SW.v1.0.G032237, HL.SW.v1.0.G031656, HL.SW.v1.0.G029961, HL.SW.v1.0.G025344, HL.SW.v1.0.G037023, HL.SW.v1.0.G040795, HL.SW.v1.0.G015768, HL.SW.v1.0.G037210, HL.SW.v1.0.G010111, HL.SW.v1.0.G046456, HL.SW.v1.0.G007715, HL.SW.v1.0.G014924, HL.SW.v1.0.G016236, HL.SW.v1.0.G016327, HL.SW.v1.0.G011883, HL.SW.v1.0.G014416, HL.SW.v1.0.G037956, HL.SW.v1.0.G014209, HL.SW.v1.0.G042380, HL.SW.v1.0.G032063, HL.SW.v1.0.G012014, HL.SW.v1.0.G014142, HL.SW.v1.0.G011493, HL.SW.v1.0.G039595, HL.SW.v1.0.G018359,
HL.SW.v1.0.G007006, HL.SW.v1.0.G029162, HL.SW.v1.0.G017658, HL.SW.v1.0.G026518, HL.SW.v1.0.G044775, HL.SW.v1.0.G011210, HL.SW.v1.0.G005025, HL.SW.v1.0.G005901, HL.SW.v1.0.G044764, HL.SW.v1.0.G045268, HL.SW.v1.0.G001000, HL.SW.v1.0.G038300, HL.SW.v1.0.G043991, HL.SW.v1.0.G005065, HL.SW.v1.0.G025702, HL.SW.v1.0.G028049, HL.SW.v1.0.G030189, HL.SW.v1.0.G032238, HL.SW.v1.0.G012281

Regulon: HL.SW.v1.0.G029231 targets
